Protein lipoylation via endogenous pathway in Nicotiana attenuata

Class: Protein modification. Proteins placed by automatic annotation (unreviewed entries).

Sub-pathway: protein N(6)-(lipoyl)lysine from octanoyl-[acyl-carrier-protein]
Step 2 of 2: lipoyl synthase (EC 2.8.1.8). Genes: LIP1_0 (A4A49_25140, A0A1J6I0X2), LIP1P (A4A49_25914, A0A1J6IFG7), LIP1_2 (A4A49_27872, A0A314L0T7)
  [[Fe-S] cluster scaffold protein carrying a second [4Fe-4S](2+) cluster] + N(6)-octanoyl-L-lysyl-[protein] + 2 oxidized [2Fe-2S]-[ferredoxin] + 2 S-adenosyl-L-methionine + 4 H(+) = [[Fe-S] cluster scaffold protein] + N(6)-[(R)-dihydrolipoyl]-L-lysyl-[protein] + 4 Fe(3+) + 2 hydrogen sulfide + 2 5'-deoxyadenosine + 2 L-methionine + 2 reduced [2Fe-2S]-[ferredoxin] [RHEA:16585]

Not placed at a step:
Other members. Genes: LIP2_0 (A4A49_39520, A0A1J6JQP3), LIP2_5 (A4A49_20912, A0A314KL42), A4A49_10327 (A0A314LB41)
